L-isoleucine biosynthesis in Desulfotruncus arcticus DSM 17038

Class: Amino-acid biosynthesis. Proteins placed by automatic annotation (unreviewed entries).

Sub-pathway: 2-oxobutanoate from L-threonine
Step 1 of 1: threonine ammonia-lyase (EC 4.3.1.19). Genes: SAMN05660649_03448 (A0A1I2WFQ5)
  L-threonine = 2-oxobutanoate + NH4(+) [RHEA:22108]

Sub-pathway: 2-oxobutanoate from pyruvate
Step 1 of 3: (R)-citramalate synthase (EC 2.3.3.21). Genes: SAMN05660649_03620 (A0A1I2WS21)
  pyruvate + acetyl-CoA + H2O = (3R)-citramalate + CoA + H(+) [RHEA:19045]

Sub-pathway: L-isoleucine from 2-oxobutanoate
Step 1 of 4: acetolactate synthase (EC 2.2.1.6). Genes: SAMN05660649_00350 (A0A1I2NAA3), SAMN05660649_03614 (A0A1I2WRK4), SAMN05660649_03613 (A0A1I2WRW4), SAMN05660649_03615 (A0A1I2WTG1)
  2 pyruvate + H(+) = (2S)-2-acetolactate + CO2 [RHEA:25249]
Step 2 of 4: ketol-acid reductoisomerase (NADP(+)) (EC 1.1.1.86); ketol-acid reductoisomerase [NAD(P)(+)] (EC 1.1.1.383). Genes: ilvC (SAMN05660649_00512, A0A1I2NGZ1)
  (2R)-2,3-dihydroxy-3-methylbutanoate + NADP(+) = (2S)-2-acetolactate + NADPH + H(+) [RHEA:22068]
  (2R,3R)-2,3-dihydroxy-3-methylpentanoate + NADP(+) = (S)-2-ethyl-2-hydroxy-3-oxobutanoate + NADPH + H(+) [RHEA:13493]
Step 3 of 4: dihydroxy-acid dehydratase (EC 4.2.1.9). Genes: ilvD (SAMN05660649_00669, A0A1I2P8K7), ilvD (SAMN05660649_03612, A0A1I2WTA4)
  (2R,3R)-2,3-dihydroxy-3-methylpentanoate = (S)-3-methyl-2-oxopentanoate + H2O [RHEA:27694]
  (2R)-2,3-dihydroxy-3-methylbutanoate = 3-methyl-2-oxobutanoate + H2O [RHEA:24809]
Step 4 of 4: branched-chain-amino-acid transaminase (EC 2.6.1.42). Genes: ilvE (SAMN05660649_03611, A0A1I2WRM8)
  L-isoleucine + 2-oxoglutarate = (S)-3-methyl-2-oxopentanoate + L-glutamate [RHEA:24801]
  L-leucine + 2-oxoglutarate = 4-methyl-2-oxopentanoate + L-glutamate [RHEA:18321]
  L-valine + 2-oxoglutarate = 3-methyl-2-oxobutanoate + L-glutamate [RHEA:24813]
